Riboflavin biosynthesis in Dimargaris cristalligena

Class: Cofactor biosynthesis. Proteins placed by automatic annotation (unreviewed entries).

Sub-pathway: 2-hydroxy-3-oxobutyl phosphate from D-ribulose 5-phosphate
Step 1 of 1: 3,4-dihydroxy-2-butanone-4-phosphate synthase (EC 4.1.99.12). Genes: BJ085DRAFT_24305 (A0A4P9ZY58)
  D-ribulose 5-phosphate = (2S)-2-hydroxy-3-oxobutyl phosphate + formate + H(+) [RHEA:18457]

Sub-pathway: riboflavin from 2-hydroxy-3-oxobutyl phosphate and 5-amino-6-(D-ribitylamino)uracil
Step 1 of 2: 6,7-dimethyl-8-ribityllumazine synthase (EC 2.5.1.78). Genes: BJ085DRAFT_19324 (A0A4P9ZZJ5)
  (2S)-2-hydroxy-3-oxobutyl phosphate + 5-amino-6-(D-ribitylamino)uracil = 6,7-dimethyl-8-(1-D-ribityl)lumazine + phosphate + 2 H2O + H(+) [RHEA:26152]
